Xylan degradation in Cohnella lubricantis

Class: Glycan degradation. Proteins placed by automatic annotation (unreviewed entries).

Other members. Genes: H4Q31_14670 (A0A841TBZ4)
